Carbohydrate-active enzymes of one genome, by CAZy family (locus or protein name [GenBank protein]).
Glycoside Hydrolases (GH) in 26 proteins; GlycosylTransferases (GT) in 23 proteins; Carbohydrate Esterases (CE) in 3 proteins; Carbohydrate-Binding Modules (CBM) in 5 proteins

GH1 (1): V4M49_11300 [XKL57794.1]
GH2 (1): V4M49_02525 [XKL58273.1]
GH3 (2): V4M49_00950 [XKL57995.1]; V4M49_03995 [XKL58529.1]
GH8 (1): V4M49_03960 [XKL58522.1]
GH13 (2): V4M49_00600 [XKL57931.1]; V4M49_02910 [XKL58340.1]
GH25 (3): V4M49_05925 [XKL56901.1]; V4M49_00625 [XKL57936.1]; V4M49_03965 [XKL58523.1]
GH30 (2): V4M49_00930 [XKL57991.1]; V4M49_02700 [XKL58303.1]
GH31 (2): V4M49_01500 [XKL58094.1]; V4M49_11315 (YicI) [XKL57797.1]
GH36 (1): V4M49_05005 [XKL58702.1]
GH42 (1): V4M49_00940 [XKL57993.1]
GH43 (1): V4M49_05055 [XKL58712.1]
GH43+CBM91 (1): V4M49_02370 [XKL58246.1]
GH51 (2): V4M49_02725 [XKL58307.1]; V4M49_05045 [XKL58710.1]
GH65 (3): V4M49_06255 [XKL56943.1]; V4M49_02950 [XKL58347.1]; V4M49_00335 [XKL57883.1]
GH73 (2): V4M49_04800 [XKL58669.1]; V4M49_10115 [XKL57596.1]
GH120 (1): V4M49_11590 [XKL58949.1]
GT2 (6): V4M49_05605 [XKL58798.1]; V4M49_05610 (fragment) [XKL58799.1]; V4M49_09015 [XKL57417.1]; V4M49_11610 [XKL58919.1]; V4M49_05970 [XKL58862.1]; V4M49_00630 [XKL57937.1]
GT4 (8): V4M49_05550 (fragment) [XKL58793.1]; V4M49_06090 [XKL56927.1]; V4M49_05580 [XKL58795.1]; V4M49_05560 (fragment) [XKL58856.1]; V4M49_06505 (Asp1) [XKL56985.1]; V4M49_06095 [XKL56928.1]; V4M49_05585 [XKL58858.1]; V4M49_06510 [XKL56986.1]
GT26 (1): V4M49_10850 [XKL57721.1]
GT28 (1): V4M49_06580 (MurG) [XKL56998.1]
GT51 (2): V4M49_07920 [XKL57224.1]; V4M49_06380 [XKL56964.1]
GT119 (3): V4M49_03020 [XKL58359.1]; V4M49_06825 [XKL57041.1]; V4M49_09655 [XKL57511.1]
GTnc (2): V4M49_05590 (fragment) [XKL58796.1]; V4M49_00240 [XKL57867.1]
CE4 (2): V4M49_11615 [XKL58920.1]; V4M49_02460 [XKL58263.1]
CE9 (1): V4M49_10865 (NagA) [XKL57724.1]
CBM50 (3): V4M49_07530 [XKL57162.1]; V4M49_01570 [XKL58108.1]; V4M49_01580 [XKL58110.1]
CBM50+CBM50 (1): V4M49_06750 [XKL57027.1]

Name of this entry: Levilactobacillus brevis D17.